Lipoprotein biosynthesis (diacylglyceryl transfer) in Flavisphingopyxis soli

Class: Protein modification. Proteins placed by automatic annotation (unreviewed entries).

Member: phosphatidylglycerol--prolipoprotein diacylglyceryl transferase (EC 2.5.1.145). Genes: lgt (FSZ31_02535, A0A5C6UKZ3)
  L-cysteinyl-[prolipoprotein] + a 1,2-diacyl-sn-glycero-3-phospho-(1'-sn-glycerol) = an S-1,2-diacyl-sn-glyceryl-L-cysteinyl-[prolipoprotein] + sn-glycerol 1-phosphate + H(+) [RHEA:56712]
